Proteasomal Pup-dependent pathway in Arthrobacter woluwensis

Class: Protein degradation. Proteins placed by automatic annotation (unreviewed entries).

Other members. Genes: pup (SAMN04489745_2123, A0A1H4PXW4), pafA (SAMN04489745_2126, A0A1H4PY39), prcB (SAMN04489745_2124, A0A1H4PY47), prcA (SAMN04489745_2125, A0A1H4PY67)
